Ubiquinone and other terpenoid-quinone biosynthesis - Kitasatospora setae
KEGG pathway ksk00130
Organism: Kitasatospora setae (Prokaryotes > Bacteria > Actinomycetota > Kitasatospora)
Projected from a reference pathway through KEGG orthologs, so not all of it need apply to this organism.
Class: Metabolism > Metabolism of cofactors and vitamins

Ubiquinone (UQ), also called coenzyme Q, and plastoquinone (PQ) are electron carriers in oxidative phosphorylation and photosynthesis, respectively. The quinoid nucleus of ubiquinone is derived from the shikimate pathway; 4-hydroxybenzoate is directly formed from chorismate in bacteria, while it can be formed from either chorismate or tyrosine in yeast. The following biosynthesis of terpenoid moiety involves reactions of prenylation, decarboxylation, and three hydroxylations alternating with three methylations. The order of these reactions are somewhat different between bacteria and yeast. Phylloquinone (vitamin K1), menaquinone (vitamin K2), and tocopherol (vitamin E) are fat-soluble vitamins. Phylloquinone is a compound present in all photosynthetic plants serving as a cofactor for photosystem I-mediated electron transport. Menaquinone is an obligatory component of the electron-transfer pathway in bacteria.

Menaquinone biosynthesis, futalosine pathway (module M00930, complete in this genome)
Step 1: Chorismate => 3-[(1-Carboxyvinyl)oxy]benzoate. Chorismate <=> 3-[(1-Carboxyvinyl)oxy]benzoate + H2O (R10666, EC 4.2.1.151). Catalysed by chorismate dehydratase: KSE_44970.
Step 2: 3-[(1-Carboxyvinyl)oxy]benzoate => 6-Amino-6-deoxyfutalosine. S-Adenosyl-L-methionine + 3-[(1-Carboxyvinyl)oxy]benzoate + H2O <=> 6-Amino-6-deoxyfutalosine + L-Methionine + HCO3- (R10667, EC 2.5.1.120). Catalysed by aminodeoxyfutalosine synthase: KSE_33060.
Step 3: 6-Amino-6-deoxyfutalosine => Futalosine. 6-Amino-6-deoxyfutalosine + H2O <=> Futalosine + Ammonia (R10695, EC 3.5.4.40). Catalysed by aminodeoxyfutalosine deaminase: add1 (KSE_28020).
Step 4: Futalosine => Dehypoxanthine futalosine. Futalosine + H2O <=> Dehypoxanthine futalosine + Hypoxanthine (R08587, EC 3.2.2.26). Catalysed by futalosine hydrolase: KSE_44340.
Step 5: Dehypoxanthine futalosine => Cyclic dehypoxanthine futalosine. Dehypoxanthine futalosine + S-Adenosyl-L-methionine <=> Cyclic dehypoxanthine futalosine + 5'-Deoxyadenosine + L-Methionine (R08588, EC 1.21.98.1). Catalysed by cyclic dehypoxanthinyl futalosine synthase: KSE_44990.
Step 6: Cyclic dehypoxanthine futalosine => 1,4-Dihydroxy-6-naphthoate. Cyclic dehypoxanthine futalosine <=> 1,4-Dihydroxy-6-naphthoate + Glycerone (R08589, EC 4.1.99.29). Catalysed by 5,8-dihydroxy-2-naphthoate synthase: KSE_44330.

Further reactions
- 4-Hydroxybenzoate + all-trans-Polyprenyl diphosphate => 4-Hydroxy-3-polyprenylbenzoate. all-trans-Polyprenyl diphosphate + 4-Hydroxybenzoate <=> 4-Hydroxy-3-polyprenylbenzoate + Diphosphate (R05000, EC 2.5.1.39). Catalysed by 4-hydroxybenzoate polyprenyltransferase: ubiA (KSE_33190).
- 2-Methoxy-6-all-trans-polyprenyl-1,4-benzoquinol => 5-Methoxy-2-methyl-3-(all-trans-polyprenyl)benzene-1,4-diol. S-Adenosyl-L-methionine + 2-Methoxy-6-all-trans-polyprenyl-1,4-benzoquinol <=> S-Adenosyl-L-homocysteine + 5-Methoxy-2-methyl-3-(all-trans-polyprenyl)benzene-1,4-diol (R09737, EC 2.1.1.201). Catalysed by demethylmenaquinone methyltransferase / 2-methoxy-6-polyprenyl-1,4-benzoquinol methylase: ubiE (KSE_45100).
- Demethylmenaquinol => Menaquinol. Demethylmenaquinol + S-Adenosyl-L-methionine <=> Menaquinol + S-Adenosyl-L-homocysteine (R09736, EC 2.1.1.163). Catalysed by demethylmenaquinone methyltransferase / 2-methoxy-6-polyprenyl-1,4-benzoquinol methylase: ubiE.
- 4-Hydroxy-3-polyprenylbenzoate => 2-Polyprenylphenol. 2-Polyprenylphenol + CO2 <=> 4-Hydroxy-3-polyprenylbenzoate (R04985, EC 4.1.1.98). Catalysed by 4-hydroxy-3-polyprenylbenzoate decarboxylase: KSE_33200; flavin prenyltransferase: pad1 (KSE_10510), KSE_33090.
- Phylloquinone => Phylloquinol. Phylloquinone + NADH + H+ <=> Phylloquinol + NAD+ (R03816, EC 1.6.5.2). Catalysed by NAD(P)H dehydrogenase (quinone): KSE_74970; NAD(P)H dehydrogenase (quinone): KSE_58860, KSE_58890; NAD(P)H dehydrogenase (quinone): KSE_11900, KSE_74950.
- Menaquinone => Menaquinol. Menaquinone + H+ + NADH <=> Menaquinol + NAD+ (R02964, EC 1.6.5.2). Catalysed by NAD(P)H dehydrogenase (quinone): KSE_74970; NAD(P)H dehydrogenase (quinone): KSE_58860, KSE_58890; NAD(P)H dehydrogenase (quinone): KSE_11900, KSE_74950.
- 3-(4-Hydroxyphenyl)pyruvate => Homogentisate. 3-(4-Hydroxyphenyl)pyruvate + Oxygen <=> Homogentisate + CO2 (R02521, EC 1.13.11.27). Catalysed by 4-hydroxyphenylpyruvate dioxygenase: hpd (KSE_61820).
- 2-Polyprenyl-6-methoxy-1,4-benzoquinone + S-Adenosyl-L-methionine <=> 2-Polyprenyl-3-methyl-6-methoxy-1,4-benzoquinone + S-Adenosyl-L-homocysteine (R08774). Catalysed by demethylmenaquinone methyltransferase / 2-methoxy-6-polyprenyl-1,4-benzoquinol methylase: ubiE.

Modules complete in this genome
- Menaquinone biosynthesis, futalosine pathway (M00930)
